# Cell wall organisation > cutin and suberin > cuticular lipid formation > alkane-forming pathway > CER1-CER3 alkane-forming complex > aldehyde decarbonylase component CER1

Organism: Ceratophyllum demersum
Source: MapMan bin assignment (PLAZA 5.0)

Genes assigned to this bin (1):
- CDE01G0543

Identifier: 21.9.1.7.1.1
Parent bin: Cell wall organisation > cutin and suberin > cuticular lipid formation > alkane-forming pathway > CER1-CER3 alkane-forming complex
